Heme O biosynthesis in Streptomyces finlayi

Class: Porphyrin-containing compound metabolism. Proteins placed by automatic annotation (unreviewed entries).

Sub-pathway: heme O from protoheme
Step 1 of 1: heme o synthase (EC 2.5.1.141). Genes: ctaB (F0344_28750, A0A7G7BRU1)
  heme b + (2E,6E)-farnesyl diphosphate + H2O = Fe(II)-heme o + diphosphate [RHEA:28070]
